Organism: Hydrogenophaga intermedia. Proteins placed by automatic annotation (unreviewed entries).

Sub-pathway: L-homoserine from L-aspartate
Step 1 of 3: aspartate kinase (EC 2.7.2.4). Genes: BN948_03319 (A0A1L1PM73)
  L-aspartate + ATP = 4-phospho-L-aspartate + ADP [RHEA:23776]
Step 2 of 3: aspartate-semialdehyde dehydrogenase (EC 1.2.1.11). Genes: asd (BN948_00061, A0A1L1P8Z3)
  L-aspartate 4-semialdehyde + phosphate + NADP(+) = 4-phospho-L-aspartate + NADPH + H(+) [RHEA:24284]

Sub-pathway: O-succinyl-L-homoserine from L-homoserine
Step 1 of 1: homoserine O-succinyltransferase (EC 2.3.1.46). Genes: metX (BN948_03652, A0A1L1PV78)
  L-homoserine + succinyl-CoA = O-succinyl-L-homoserine + CoA [RHEA:22008]

Sub-pathway: L-homocysteine from O-succinyl-L-homoserine
Step 1 of 1. Genes: metZ (BN948_02039, A0A1L1PFT8)
  O-succinyl-L-homoserine + hydrogen sulfide = L-homocysteine + succinate [RHEA:27826]

Sub-pathway: L-methionine from L-homocysteine (MetE route)
Step 1 of 1: 5-methyltetrahydropteroyltriglutamate--homocysteine S-methyltransferase (EC 2.1.1.14). Genes: metE (BN948_00799, A0A1L1P9C9)
  5-methyltetrahydropteroyltri-L-glutamate + L-homocysteine = tetrahydropteroyltri-L-glutamate + L-methionine [RHEA:21196]

Sub-pathway: L-methionine from L-homocysteine (MetH route)
Step 1 of 1: methionine synthase (EC 2.1.1.13). Genes: BN948_02811 (A0A1L1PN39)
  (6S)-5-methyl-5,6,7,8-tetrahydrofolate + L-homocysteine = (6S)-5,6,7,8-tetrahydrofolate + L-methionine [RHEA:11172]

Not placed at a step:
Other members. Genes: BN948_02607 (A0A1L1PHB9)

Pathway: L-methionine biosynthesis via de novo pathway (amino-acid biosynthesis) in Hydrogenophaga intermedia.
